Transport of the SLBP Dependant Mature mRNA

Organism: Gallus gallus
Source: Reactome R-GGA-159230

Inferred computationally, by protein orthology, from the curated human pathway; names of forms and residue numbers follow that pathway's proteins.

Parent pathway: Transport of Mature mRNAs Derived from Intronless Transcripts

Steps in order:

Step 1: Docking of Mature Replication Dependent Histone mRNA with the NPC
Inputs: ALYREF + Mature Intronless transcript derived Histone mRNA:SLBP:CBP80:CBP20 + NXF1
Outputs: NCBP1 + NCBP2 + Mature intronless transcript derived Histone mRNA:SLBP:TAP:Aly/Ref complex
Location: nucleoplasm
Activated by: Nuclear Pore Complex (NPC) [nuclear envelope]
Where:
  Mature Intronless transcript derived Histone mRNA:SLBP:CBP80:CBP20 = complex of Mature Intronless transcript derived Histone mRNA, NCBP1, SLBP, NCBP2
  Mature intronless transcript derived Histone mRNA:SLBP:TAP:Aly/Ref complex = complex of Mature Intronless transcript derived Histone mRNA, ALYREF, SLBP, NXF1
  Nuclear Pore Complex (NPC) = complex of 8 NUP98-4, 32 NUP88, 8 NUP153, 8 LOC776067, 16 NUP42, 32 Nup93 complex, 32 NUP50, 48 RAE1, 16 NUP188, 16 SEH1L-2, 8 NUP214, 32 NDC1, 32 Nup62 Complex, 8 AAAS(1-546), 32 Nup107-160 complex, 16 TPR, 16 NUP210, 16 POM121C
  Nup93 complex = complex of NUP205, NUP155, NUP93, NUP35
  Nup62 Complex = complex of NUP62 (NUP62CL), NUP54, NUP58-1 (RCJMB04_10d12)
  Nup107-160 complex = complex of NUP160, NUP43, SEC13, NUP85, NUP98-5, SEH1L-1, NUP37, NUP133, NUP107
References, PMID: 2017161
Follows, from another pathway: Cleavage of the 3'-end of Replication Dependent Histone Pre-mRNA (in RNA Polymerase II Transcription Termination)
Next: step 2

Step 2: Transport of the Mature IntronlessTranscript Derived Histone mRNA:SLBP:TAP:Aly/Ref complex through the NPC
Inputs: Mature intronless transcript derived Histone mRNA:SLBP:TAP:Aly/Ref complex [nucleoplasm]
Outputs: Mature intronless transcript derived Histone mRNA:SLBP:TAP:Aly/Ref complex [cytosol]
Activated by: Nuclear Pore Complex (NPC) [nuclear envelope]
References, PMID: 2017161, 23804756
Next: step 3

Step 3: Release of the Mature intronless transcript derived Histone mRNA:SLBP:eIF4E Complex
Inputs: EIF4E + Mature intronless transcript derived Histone mRNA:SLBP:TAP:Aly/Ref complex
Outputs: ALYREF + Mature intronless transcript derived Histone mRNA:SLBP:eIF4E Complex + NXF1
Location: cytosol
Activated by: Nuclear Pore Complex (NPC) [nuclear envelope]
Where:
  Mature intronless transcript derived Histone mRNA:SLBP:eIF4E Complex = complex of Mature intronless transcript derived Histone mRNA, SLBP, EIF4E
References, PMID: 12003494, 20129943

Members (35): AAAS, ALYREF, EIF4E, LOC776067, NCBP1, NCBP2, NDC1, NUP107, NUP133, NUP153, NUP155, NUP160, NUP188, NUP205, NUP210, NUP214, NUP35, NUP37, NUP42, NUP43, NUP50, NUP54, NUP62CL, NUP85, NUP88, NUP93, NUP98, NXF1, POM121C, RAE1, RCJMB04_10d12, SEC13, SEH1L, SLBP, TPR